Protein lipoylation via endogenous pathway in Arthrospira sp. SRM16

Class: Protein modification. Proteins placed by automatic annotation (unreviewed entries).

Sub-pathway: protein N(6)-(lipoyl)lysine from octanoyl-[acyl-carrier-protein]
Step 2 of 2: lipoyl synthase (EC 2.8.1.8). Genes: A-lipA (A0A4D8UTP2), A-Lsyn (A0A4Y7LI56)
  [[Fe-S] cluster scaffold protein carrying a second [4Fe-4S](2+) cluster] + N(6)-octanoyl-L-lysyl-[protein] + 2 oxidized [2Fe-2S]-[ferredoxin] + 2 S-adenosyl-L-methionine + 4 H(+) = [[Fe-S] cluster scaffold protein] + N(6)-[(R)-dihydrolipoyl]-L-lysyl-[protein] + 4 Fe(3+) + 2 hydrogen sulfide + 2 5'-deoxyadenosine + 2 L-methionine + 2 reduced [2Fe-2S]-[ferredoxin] [RHEA:16585]
